Oryzalexin S biosynthesis

Organism: Phoenix dactylifera
Source: Plant Reactome R-PDA-1119521; GO: diterpene phytoalexin biosynthetic process (GO:0051502)

Inferred computationally, by protein orthology, from the curated rice pathway; names of forms and residue numbers follow that pathway's proteins.

Parent pathway: Secondary metabolism

Steps:

Step 1: syn-copalyl diphosphate->stemar-13-ene
Reaction: syn-copalyl diphosphate → stemar-13-ene
Compartment: plastid stroma
Catalysed by: Homologues of ent-sandaracopimaradiene synthase (LOC_OS12G30824.1)
Where:
  syn-copalyl diphosphate = 5alpha,9beta,10alpha-labda-8(20),13-dien-15-yl diphosphate
  Homologues of ent-sandaracopimaradiene synthase (LOC_OS12G30824.1) = any of PDK_30s746451g002, PDK_30s1141531g003

Participating genes (2): PDK_30s1141531g003, PDK_30s746451g002